Organism: Kribbella shirazensis. Proteins placed by automatic annotation (unreviewed entries).

Sub-pathway: L-histidine from 5-phospho-alpha-D-ribose 1-diphosphate
Step 1 of 9: ATP phosphoribosyltransferase (EC 2.4.2.17). Genes: hisG (BJY22_003248, A0A7X6A0U6)
  1-(5-phospho-beta-D-ribosyl)-ATP + diphosphate = 5-phospho-alpha-D-ribose 1-diphosphate + ATP [RHEA:18473]
Step 2 of 9: phosphoribosyl-ATP diphosphatase (EC 3.6.1.31). Genes: hisE (BJY22_003247, A0A7X6A165)
  1-(5-phospho-beta-D-ribosyl)-ATP + H2O = 1-(5-phospho-beta-D-ribosyl)-5'-AMP + diphosphate + H(+) [RHEA:22828]
Step 3 of 9: phosphoribosyl-AMP cyclohydrolase (EC 3.5.4.19); phosphoribosyl-ATP diphosphatase (EC 3.6.1.31). Genes: hisI (BJY22_005999, A0A7X5VFL3)
  1-(5-phospho-beta-D-ribosyl)-5'-AMP + H2O = 1-(5-phospho-beta-D-ribosyl)-5-[(5-phospho-beta-D-ribosylamino)methylideneamino]imidazole-4-carboxamide [RHEA:20049]
  1-(5-phospho-beta-D-ribosyl)-ATP + H2O = 1-(5-phospho-beta-D-ribosyl)-5'-AMP + diphosphate + H(+) [RHEA:22828]
Step 4 of 9: 1-(5-phosphoribosyl)-5-[(5-phosphoribosylamino)methylideneamino]imidazole-4-carboxamide isomerase (EC 5.3.1.16). Genes: hisA (BJY22_006025, A0A7X5VHM0)
  1-(5-phospho-beta-D-ribosyl)-5-[(5-phospho-beta-D-ribosylamino)methylideneamino]imidazole-4-carboxamide = 5-[(5-phospho-1-deoxy-D-ribulos-1-ylimino)methylamino]-1-(5-phospho-beta-D-ribosyl)imidazole-4-carboxamide [RHEA:15469]
Step 5 of 9: imidazole glycerol-phosphate synthase (EC 4.3.2.10). Genes: hisF (BJY22_006019, A0A7X6A3C7)
  5-[(5-phospho-1-deoxy-D-ribulos-1-ylimino)methylamino]-1-(5-phospho-beta-D-ribosyl)imidazole-4-carboxamide + L-glutamine = D-erythro-1-(imidazol-4-yl)glycerol 3-phosphate + 5-amino-1-(5-phospho-beta-D-ribosyl)imidazole-4-carboxamide + L-glutamate + H(+) [RHEA:24793]
Step 5 of 9: imidazole glycerol-phosphate synthase (EC 4.3.2.10); glutaminase (EC 3.5.1.2). Genes: hisH (BJY22_006135, A0A7X5VFU3)
  5-[(5-phospho-1-deoxy-D-ribulos-1-ylimino)methylamino]-1-(5-phospho-beta-D-ribosyl)imidazole-4-carboxamide + L-glutamine = D-erythro-1-(imidazol-4-yl)glycerol 3-phosphate + 5-amino-1-(5-phospho-beta-D-ribosyl)imidazole-4-carboxamide + L-glutamate + H(+) [RHEA:24793]
  L-glutamine + H2O = L-glutamate + NH4(+) [RHEA:15889]
Step 6 of 9: imidazoleglycerol-phosphate dehydratase (EC 4.2.1.19). Genes: hisB (BJY22_006136, A0A7X5VG27)
  D-erythro-1-(imidazol-4-yl)glycerol 3-phosphate = 3-(imidazol-4-yl)-2-oxopropyl phosphate + H2O [RHEA:11040]
Step 7 of 9: histidinol-phosphate transaminase (EC 2.6.1.9). Genes: hisC (BJY22_006137, A0A7X5VFR8)
  L-histidinol phosphate + 2-oxoglutarate = 3-(imidazol-4-yl)-2-oxopropyl phosphate + L-glutamate [RHEA:23744]
Step 8 of 9: histidinol-phosphatase (EC 3.1.3.15). Genes: BJY22_003139 (A0A7X6A0P5)
  L-histidinol phosphate + H2O = L-histidinol + phosphate [RHEA:14465]
Step 9 of 9: histidinol dehydrogenase (EC 1.1.1.23). Genes: hisD (BJY22_006138, A0A7X5VGK8)
  L-histidinol + 2 NAD(+) + H2O = L-histidine + 2 NADH + 3 H(+) [RHEA:20641]

Not placed at a step:
Other members. Genes: BJY22_007303 (A0A7X5VHW6), BJY22_007296 (A0A7X6A5S0)

Pathway: L-histidine biosynthesis (amino-acid biosynthesis) in Kribbella shirazensis.
